Carbohydrate-active enzymes of one genome, by CAZy family (locus or protein name [GenBank protein]).
Glycoside Hydrolases (GH) in 7 proteins; GlycosylTransferases (GT) in 19 proteins; Carbohydrate-Binding Modules (CBM) in 3 proteins

GH13 (1): LF543_00255 [QFX92106.1]
GH25 (2): LF543_02135 [QFX92440.1]; LF543_02635 [QFX92518.1]
GH73 (3): LF543_02075 [QFX92430.1]; LF543_04310 [QFX92828.1]; LF543_06130 [QFX93349.1]
GHnc (1): LF543_02620 [QFX92515.1]
GT2 (2): LF543_02170 [QFX92445.1]; LF543_00790 [QFX92202.1]
GT4 (4): LF543_02255 [QFX92460.1]; LF543_00810 [QFX92206.1]; LF543_06835 [QFX93356.1]; LF543_02250 [QFX92459.1]
GT8 (2): LF543_00455 (fragment) [QFX93289.1]; LF543_02450 [QFX92481.1]
GT26 (1): LF543_05550 [QFX93038.1]
GT28 (1): LF543_04245 (MurG) [QFX92817.1]
GT51 (2): LF543_02725 [QFX92532.1]; LF543_03260 [QFX92633.1]
GT101 (1): LF543_00795 [QFX92203.1]
GT111 (1): LF543_00785 [QFX92201.1]
GT113 (1): LF543_00815 [QFX92207.1]
GT119 (2): LF543_04100 [QFX92790.1]; LF543_04785 [QFX92899.1]
GT125 (2): LF543_00875 [QFX92219.1]; LF543_01550 [QFX92337.1]
CBM50 (3): LF543_03495 [QFX92677.1]; LF543_06115 [QFX93133.1]; LF543_06435 [QFX93195.1]

Together, these records describe Fructilactobacillus fructivorans LF543.